Phenylpropanoid biosynthesis in Chlorella ohadii
Subsystem of Chlorella Ohadii GEM (fayazsoleymani/c_ohadii_GEM), a genome-scale metabolic model of Chlorella ohadii. It holds 31 reactions and 10 genes.
The model file names no subsystems; reactions are grouped by the subsystem or pathway that their identifiers have in BiGG, VMH, KEGG or MetaCyc, so a group may be only a fragment of its pathway.

1. CINNAMOYL-COA-REDUCTASE-RXN (arm_CINNAMOYL-COA-REDUCTASE-RXN), EC 1.2.1.44
   cinnamoyl-CoA [cytoplasm] + NADPH [cytoplasm] + H+ [cytoplasm] -> pmet_CINNAMOYL-COA-REDUCTASE-RXN [0]
   Genes: KAI7838215.1 or KAI7843560.1

2. donor:hydrogen-peroxide oxidoreductase (R07443)
   5-hydroxy-coniferyl-alcohol -> 5-Hydroxy-guaiacyl lignin  (cytoplasm)
   Genes: KAI7836612.1

3. sinapoyl coenzyme A reductase_endoplasmicReticulum (arm_RXN-1124)
   H+ [endoplasmicReticulum] + NADPH [endoplasmicReticulum] + sinapoyl-CoA [endoplasmicReticulum] -> pmet_RXN-1124 [0]
   Genes: KAI7838215.1 or KAI7843560.1

4. 5-hydroxy-ferulate coenzyme A ligase_lysosomeVacuole (arm_RXN-1122), EC 6.2.1.12
   ATP [lysosomeVacuole] + coenzyme A [lysosomeVacuole] + 5-hydroxyferulate [lysosomeVacuole] -> pmet_RXN-1122 [0]
   Genes: KAI7840018.1 or KAI7843602.1 or KAI7846029.1 or KAI7843215.1

5. Coniferyl aldehyde:NAD oxidoreductase_mitochondrion (R05700_r)
   H+ + NADH + ferulate -> H2O + NAD+ + coniferaldehyde  (mitochondrion)
   Genes: KAI7838277.1 or KAI7843054.1 or KAI7845087.1

6. sinapoyl aldehyde:NAD oxidoreductase (arm_R07441)
   NAD+ [cytoplasm] + sinapaldehyde [cytoplasm] + H2O [cytoplasm] -> pmet_R07441 [0]
   Genes: KAI7838277.1 or KAI7843054.1 or KAI7845087.1 Closed in the default model.

7. sinapoyl aldehyde:NAD oxidoreductase (R07441No1)
   1.33484e-05 prot_KAI7845087.1 [0] + pmet_R07441 [0] -> NADH [cytoplasm] + sinapate [cytoplasm] + H+ [cytoplasm]

8. sinapate coenzyme A ligase;sinapoyl-CoA synthetase (RXN-10919), EC 6.2.1.12
   coenzyme A + sinapate + ATP -> AMP + diphosphate + sinapoyl-CoA  (cytoplasm)
   Genes: KAI7840018.1 or KAI7843602.1 or KAI7846029.1 or KAI7843215.1

9. sinapoyl aldehyde:NAD oxidoreductase (R07441No2)
   4.6939e-05 prot_KAI7843054.1 [0] + pmet_R07441 [0] -> NADH [cytoplasm] + sinapate [cytoplasm] + H+ [cytoplasm]

10. sinapoyl aldehyde:NAD oxidoreductase (R07441No3)
   2.30795e-05 prot_KAI7838277.1 [0] + pmet_R07441 [0] -> NADH [cytoplasm] + sinapate [cytoplasm] + H+ [cytoplasm]

11. 3,4-Dihydroxyphenylacetaldehyde:NADP+ oxidoreductase (R01941No1)
   2.93362e-05 prot_KAI7838215.1 + pmet_R01941 ->  (0)

12. 3,4-Dihydroxyphenylacetaldehyde:NADP+ oxidoreductase (R01941No2)
   1.9061e-05 prot_KAI7843560.1 + pmet_R01941 ->  (0)

13. 3,4-Dihydroxyphenylacetaldehyde:NADP+ oxidoreductase (R01941_bNo1)
   4.3199e-05 prot_KAI7838215.1 [0] + pmet_R01941 [boundary] ->

14. 3,4-Dihydroxyphenylacetaldehyde:NADP+ oxidoreductase (R01941_bNo2)
   4.01196e-05 prot_KAI7843560.1 [0] + pmet_R01941 [boundary] ->

15. Coniferyl aldehyde:NAD oxidoreductase (R05700No1)
   1.29569e-05 prot_KAI7845087.1 + pmet_R05700 ->  (0)

16. Coniferyl aldehyde:NAD oxidoreductase (R05700No2)
   4.6939e-05 prot_KAI7843054.1 + pmet_R05700 ->  (0)

17. Coniferyl aldehyde:NAD oxidoreductase (R05700No3)
   2.24026e-05 prot_KAI7838277.1 + pmet_R05700 ->  (0)

18. Coniferyl aldehyde:NAD oxidoreductase (R05700_bNo1)
   1.40532e-05 prot_KAI7845087.1 [0] + pmet_R05700 [boundary] ->

19. Coniferyl aldehyde:NAD oxidoreductase (R05700_bNo2)
   4.28912e-05 prot_KAI7843054.1 [0] + pmet_R05700 [boundary] ->

20. Coniferyl aldehyde:NAD oxidoreductase (R05700_bNo3)
   1.80421e-05 prot_KAI7838277.1 [0] + pmet_R05700 [boundary] ->

21. cinnamaldehyde:NADP+ oxidoreductase (CoA-cinnamoylating) (R06569No1)
   4.3199e-05 prot_KAI7838215.1 + pmet_R06569 ->  (0)

22. cinnamaldehyde:NADP+ oxidoreductase (CoA-cinnamoylating) (R06569No2)
   4.01196e-05 prot_KAI7843560.1 + pmet_R06569 ->  (0)

23. cinnamaldehyde:NADP+ oxidoreductase (CoA-cinnamoylating) (R06569_bNo1)
   2.84758e-05 prot_KAI7838215.1 [0] + pmet_R06569 [boundary] ->

24. cinnamaldehyde:NADP+ oxidoreductase (CoA-cinnamoylating) (R06569_bNo2)
   1.85019e-05 prot_KAI7843560.1 [0] + pmet_R06569 [boundary] ->

25. cinnamyl-alcohol:NADP+ oxidoreductase (R06570No1)
   6.77893e-06 prot_KAI7844740.1 + pmet_R06570 ->  (0)

26. cinnamyl-alcohol:NADP+ oxidoreductase (R06570No2)
   1.05817e-05 prot_KAI7835473.1 + pmet_R06570 ->  (0)

27. cinnamyl-alcohol:NADP+ oxidoreductase (R06570_bNo1)
   9.04994e-06 prot_KAI7844740.1 [0] + pmet_R06570 [boundary] ->

28. cinnamyl-alcohol:NADP+ oxidoreductase (R06570_bNo2)
   1.78708e-05 prot_KAI7835473.1 [0] + pmet_R06570 [boundary] ->

29. sinapoyl aldehyde:NAD oxidoreductase (R07441_bNo1)
   1.32409e-05 prot_KAI7845087.1 [0] + pmet_R07441 [boundary] ->

30. sinapoyl aldehyde:NAD oxidoreductase (R07441_bNo2)
   4.04121e-05 prot_KAI7843054.1 [0] + pmet_R07441 [boundary] ->

31. sinapoyl aldehyde:NAD oxidoreductase (R07441_bNo3)
   1.80421e-05 prot_KAI7838277.1 [0] + pmet_R07441 [boundary] ->